Organism: Lotus japonicus
Source: MapMan bin assignment (PLAZA 5.0)

Genes assigned to this bin (16):
Lj1g0008419, Lj1g0018063, Lj1g0020439, Lj1g0025999, Lj1g0026751, Lj1g0028167, Lj2g0025986, Lj3g0014103, Lj4g0004729, Lj4g0005063, Lj4g0025905, Lj5g0009778, Lj5g0017418, Lj6g0016753, Lj6g0020301, Lj6g0021285

MapMan bin: Protein modification > phosphorylation > TKL protein kinase superfamily > receptor-like protein kinase (RLCK-VI)
Identifier: 18.4.1.36
Parent bin: Protein modification > phosphorylation > TKL protein kinase superfamily
